Ubiquinone biosynthesis in Brenneria roseae subsp. americana

Class: Cofactor biosynthesis. Proteins placed by automatic annotation (unreviewed entries).

Member: chorismate lyase (EC 4.1.3.40). Genes: ubiC (B4923_08675, A0A2U1TV68)
  chorismate = 4-hydroxybenzoate + pyruvate [RHEA:16505]
Member: 4-hydroxybenzoate polyprenyltransferase (EC 2.5.1.39). Genes: ubiA (B4923_08680, A0A2U1TVA9)
  all-trans-octaprenyl diphosphate + 4-hydroxybenzoate = 4-hydroxy-3-(all-trans-octaprenyl)benzoate + diphosphate [RHEA:27782]
Member: 2-methoxy-6-polyprenyl-1,4-benzoquinol methylase (EC 2.1.1.201); demethylmenaquinone methyltransferase (EC 2.1.1.163). Genes: ubiE (B4923_10280, A0A2U1TS53)
  a 2-methoxy-6-(all-trans-polyprenyl)benzene-1,4-diol + S-adenosyl-L-methionine = a 5-methoxy-2-methyl-3-(all-trans-polyprenyl)benzene-1,4-diol + S-adenosyl-L-homocysteine + H(+) [RHEA:28286]
  a 2-demethylmenaquinol + S-adenosyl-L-methionine = a menaquinol + S-adenosyl-L-homocysteine + H(+) [RHEA:42640]
Member: 4-hydroxy-3-polyprenylbenzoate decarboxylase (EC 4.1.1.98). Genes: ubiD (B4923_10235, A0A2U1TS28)
  a 4-hydroxy-3-(all-trans-polyprenyl)benzoate + H(+) = a 2-(all-trans-polyprenyl)phenol + CO2 [RHEA:41680]
Member: 3-demethylubiquinol 3-O-methyltransferase (EC 2.1.1.64); 2-polyprenyl-6-hydroxyphenol methylase (EC 2.1.1.222). Genes: ubiG (B4923_03370, A0A2U1U0F7)
  a 3-demethylubiquinol + S-adenosyl-L-methionine = a ubiquinol + S-adenosyl-L-homocysteine + H(+) [RHEA:44380]
  a 3-(all-trans-polyprenyl)benzene-1,2-diol + S-adenosyl-L-methionine = a 2-methoxy-6-(all-trans-polyprenyl)phenol + S-adenosyl-L-homocysteine + H(+) [RHEA:31411]
Other members. Genes: ubiK (B4923_11450, A0A2U1TRC7), ubiV (B4923_12310, A0A2U1TRN4), ubiU (B4923_12305, A0A2U1TRP4), ubiT (B4923_12300, A0A2U1TRS6), ubiJ (B4923_10275, A0A2U1TS55), ubiB (B4923_10270, A0A2U1TS58), B4923_08410 (A0A2U1TUY6), B4923_08405 (A0A2U1TV20), B4923_07425 (A0A2U1TWG8)
